AMP biosynthesis via de novo pathway in Kangsaoukella pontilimi

Class: Purine metabolism. Proteins placed by automatic annotation (unreviewed entries).

Sub-pathway: AMP from IMP
Step 1 of 2: adenylosuccinate synthase (EC 6.3.4.4). Genes: purA (GQ651_15250, A0A7C9J591)
  IMP + L-aspartate + GTP = N(6)-(1,2-dicarboxyethyl)-AMP + GDP + phosphate + 2 H(+) [RHEA:15753]
Step 2 of 2: adenylosuccinate lyase (EC 4.3.2.2). Genes: GQ651_04095 (A0A7C9IPQ9)
  N(6)-(1,2-dicarboxyethyl)-AMP = fumarate + AMP [RHEA:16853]
  (2S)-2-[5-amino-1-(5-phospho-beta-D-ribosyl)imidazole-4-carboxamido]succinate = 5-amino-1-(5-phospho-beta-D-ribosyl)imidazole-4-carboxamide + fumarate [RHEA:23920]
